Organism: Sediminispirochaeta smaragdinae DSM 11293. Proteins placed by automatic annotation (unreviewed entries).

Member: beta-ketoacyl-[acyl-carrier-protein] synthase III (EC 2.3.1.180). Genes: fabH (Spirs_2297, E1R1N6)
  malonyl-[ACP] + acetyl-CoA + H(+) = 3-oxobutanoyl-[ACP] + CO2 + CoA [RHEA:12080]
Member: 3-oxoacyl-[acyl-carrier-protein] reductase (EC 1.1.1.100). Genes: Spirs_2299 (E1R1N8)
  a (3R)-hydroxyacyl-[ACP] + NADP(+) = a 3-oxoacyl-[ACP] + NADPH + H(+) [RHEA:17397]
Member: trans-2-enoyl-CoA reductase (NAD(+)) (EC 1.3.1.44). Genes: fabV (Spirs_2302, E1R1P1)
  a 2,3-saturated acyl-CoA + NAD(+) = a (2E)-enoyl-CoA + NADH + H(+) [RHEA:18177]
Member: beta-ketoacyl-[acyl-carrier-protein] synthase I (EC 2.3.1.41); beta-ketoacyl-[acyl-carrier-protein] synthase II (EC 2.3.1.179). Genes: Spirs_2300 (E1R1N9)
  a fatty acyl-[ACP] + malonyl-[ACP] + H(+) = a 3-oxoacyl-[ACP] + holo-[ACP] + CO2 [RHEA:22836]
  (9Z)-hexadecenoyl-[ACP] + malonyl-[ACP] + H(+) = 3-oxo-(11Z)-octadecenoyl-[ACP] + holo-[ACP] + CO2 [RHEA:55040]
Other members. Genes: Spirs_2296 (E1R1N5), acpP (Spirs_1888, E1R6J6)

Pathway: fatty acid biosynthesis (lipid metabolism) in Sediminispirochaeta smaragdinae DSM 11293.
